Organism: Kalanchoe laxiflora
Source: PlantRegMap
Method: promoter scan with the factor's binding motif, no further support

Genes with the motif in their promoter (592):
Kaladp0001s0059, Kaladp0001s0061, Kaladp0001s0084, Kaladp0001s0172, Kaladp0001s0174, Kaladp0001s0175, Kaladp0001s0182, Kaladp0001s0193, Kaladp0001s0261, Kaladp0001s0300, Kaladp0002s0030, Kaladp0002s0106, Kaladp0002s0107, Kaladp0002s0114, Kaladp0003s0010, Kaladp0003s0063, Kaladp0003s0137, Kaladp0004s0012, Kaladp0004s0013, Kaladp0004s0031, Kaladp0005s0047, Kaladp0006s0099, Kaladp0007s0036, Kaladp0007s0037, Kaladp0008s0028,
Kaladp0008s0054, Kaladp0008s0085, Kaladp0008s0190, Kaladp0008s0231, Kaladp0008s0402, Kaladp0008s0435, Kaladp0008s0475, Kaladp0008s0484, Kaladp0008s0494, Kaladp0008s0606, Kaladp0008s0616, Kaladp0008s0665, Kaladp0008s0666, Kaladp0008s0667, Kaladp0008s0694, Kaladp0008s0696, Kaladp0008s0772, Kaladp0008s0791, Kaladp0009s0020, Kaladp0010s0051, Kaladp0010s0074, Kaladp0010s0075, Kaladp0010s0089, Kaladp0010s0121, Kaladp0010s0229,
Kaladp0011s0032, Kaladp0011s0072, Kaladp0011s0195, Kaladp0011s0204, Kaladp0011s0224, Kaladp0011s0225, Kaladp0011s0278, Kaladp0011s0288, Kaladp0011s0381, Kaladp0011s0398, Kaladp0011s0444, Kaladp0011s0445, Kaladp0011s0515, Kaladp0011s0548, Kaladp0011s0550, Kaladp0011s0639, Kaladp0011s0787, Kaladp0011s0874, Kaladp0011s1041, Kaladp0011s1075, Kaladp0011s1080, Kaladp0011s1173, Kaladp0011s1184, Kaladp0011s1208, Kaladp0011s1261,
Kaladp0011s1280, Kaladp0011s1296, Kaladp0011s1321, Kaladp0011s1355, Kaladp0013s0008, Kaladp0014s0037, Kaladp0014s0041, Kaladp0015s0036, Kaladp0016s0001, Kaladp0016s0005, Kaladp0016s0010, Kaladp0016s0057, Kaladp0016s0114, Kaladp0016s0125, Kaladp0016s0144, Kaladp0016s0167, Kaladp0016s0184, Kaladp0016s0206, Kaladp0016s0263, Kaladp0016s0326, Kaladp0016s0402, Kaladp0016s0403, Kaladp0016s0405, Kaladp0018s0032, Kaladp0018s0050,
Kaladp0018s0059, Kaladp0018s0127, Kaladp0018s0137, Kaladp0018s0265, Kaladp0019s0076, Kaladp0020s0022, Kaladp0020s0064, Kaladp0020s0163, Kaladp0020s0176, Kaladp0021s0077, Kaladp0021s0080, Kaladp0022s0034, Kaladp0022s0066, Kaladp0022s0112, Kaladp0022s0129, Kaladp0022s0215, Kaladp0023s0081, Kaladp0024s0058, Kaladp0024s0098, Kaladp0024s0123, Kaladp0024s0216, Kaladp0024s0394, Kaladp0024s0396, Kaladp0024s0403, Kaladp0024s0452,
Kaladp0024s0496, Kaladp0024s0504, Kaladp0024s0505, Kaladp0024s0629, Kaladp0024s0687, Kaladp0024s0734, Kaladp0024s0753, Kaladp0024s0879, Kaladp0024s0880, Kaladp0024s0887, Kaladp0024s0894, Kaladp0024s0963, Kaladp0024s0994, Kaladp0026s0011, Kaladp0026s0100, Kaladp0026s0164, Kaladp0027s0001, Kaladp0027s0002, Kaladp0027s0010, Kaladp0027s0046, Kaladp0027s0084, Kaladp0028s0028, Kaladp0028s0056, Kaladp0029s0031, Kaladp0029s0046,
Kaladp0029s0062, Kaladp0029s0095, Kaladp0029s0114, Kaladp0029s0135, Kaladp0029s0162, Kaladp0030s0081, Kaladp0030s0111, Kaladp0031s0010, Kaladp0031s0085, Kaladp0031s0088, Kaladp0031s0116, Kaladp0031s0150, Kaladp0032s0045, Kaladp0032s0075, Kaladp0032s0090, Kaladp0032s0125, Kaladp0032s0164, Kaladp0032s0191, Kaladp0032s0293, Kaladp0032s0355, Kaladp0032s0445, Kaladp0033s0016, Kaladp0033s0258, Kaladp0033s0270, Kaladp0033s0327,
Kaladp0034s0006, Kaladp0034s0055, Kaladp0034s0059, Kaladp0034s0107, Kaladp0034s0146, Kaladp0034s0149, Kaladp0034s0150, Kaladp0034s0161, Kaladp0034s0195, Kaladp0034s0201, Kaladp0034s0202, Kaladp0034s0231, Kaladp0035s0038, Kaladp0035s0039, Kaladp0036s0088, Kaladp0036s0096, Kaladp0036s0128, Kaladp0036s0260, Kaladp0036s0301, Kaladp0036s0302, Kaladp0037s0014, Kaladp0037s0042, Kaladp0037s0043, Kaladp0037s0117, Kaladp0037s0164,
Kaladp0037s0165, Kaladp0037s0167, Kaladp0037s0168, Kaladp0037s0176, Kaladp0037s0214, Kaladp0037s0215, Kaladp0037s0248, Kaladp0037s0285, Kaladp0037s0424, Kaladp0037s0427, Kaladp0037s0467, Kaladp0037s0493, Kaladp0037s0500, Kaladp0038s0041, Kaladp0038s0052, Kaladp0038s0088, Kaladp0038s0110, Kaladp0038s0120, Kaladp0039s0033, Kaladp0039s0067, Kaladp0039s0099, Kaladp0039s0116, Kaladp0039s0224, Kaladp0039s0234, Kaladp0039s0235,
Kaladp0039s0251, Kaladp0039s0392, Kaladp0039s0436, Kaladp0039s0533, Kaladp0039s0540, Kaladp0039s0726, Kaladp0040s0065, Kaladp0040s0083, Kaladp0040s0131, Kaladp0040s0216, Kaladp0040s0301, Kaladp0040s0329, Kaladp0040s0334, Kaladp0040s0373, Kaladp0040s0410, Kaladp0040s0427, Kaladp0040s0489, Kaladp0040s0598, Kaladp0040s0616, Kaladp0040s0657, Kaladp0040s0697, Kaladp0042s0088, Kaladp0042s0089, Kaladp0042s0114, Kaladp0042s0126,
Kaladp0042s0247, Kaladp0042s0318, Kaladp0043s0074, Kaladp0043s0088, Kaladp0043s0091, Kaladp0043s0132, Kaladp0043s0135, Kaladp0044s0005, Kaladp0045s0064, Kaladp0045s0250, Kaladp0045s0310, Kaladp0045s0314, Kaladp0045s0454, Kaladp0046s0111, Kaladp0046s0112, Kaladp0046s0122, Kaladp0046s0180, Kaladp0046s0318, Kaladp0046s0325, Kaladp0047s0062, Kaladp0047s0083, Kaladp0047s0118, Kaladp0047s0130, Kaladp0047s0155, Kaladp0047s0215,
Kaladp0047s0259, Kaladp0047s0274, Kaladp0048s0013, Kaladp0048s0083, Kaladp0048s0208, Kaladp0048s0394, Kaladp0048s0402, Kaladp0048s0510, Kaladp0048s0562, Kaladp0048s0570, Kaladp0048s0574, Kaladp0049s0021, Kaladp0050s0034, Kaladp0050s0198, Kaladp0050s0242, Kaladp0050s0250, Kaladp0050s0278, Kaladp0051s0038, Kaladp0053s0018, Kaladp0053s0051, Kaladp0053s0118, Kaladp0053s0145, Kaladp0053s0198, Kaladp0053s0333, Kaladp0053s0391,
Kaladp0053s0433, Kaladp0053s0448, Kaladp0053s0486, Kaladp0053s0537, Kaladp0053s0595, Kaladp0054s0020, Kaladp0054s0070, Kaladp0055s0022, Kaladp0055s0064, Kaladp0055s0133, Kaladp0055s0134, Kaladp0055s0135, Kaladp0055s0157, Kaladp0055s0183, Kaladp0055s0226, Kaladp0055s0241, Kaladp0055s0246, Kaladp0055s0358, Kaladp0055s0361, Kaladp0055s0378, Kaladp0055s0399, Kaladp0055s0406, Kaladp0055s0436, Kaladp0055s0467, Kaladp0055s0497,
Kaladp0056s0111, Kaladp0056s0141, Kaladp0057s0077, Kaladp0057s0098, Kaladp0057s0131, Kaladp0058s0006, Kaladp0058s0086, Kaladp0058s0200, Kaladp0058s0271, Kaladp0058s0345, Kaladp0058s0384, Kaladp0058s0385, Kaladp0058s0541, Kaladp0059s0017, Kaladp0059s0032, Kaladp0059s0123, Kaladp0059s0331, Kaladp0059s0332, Kaladp0059s0339, Kaladp0060s0113, Kaladp0060s0122, Kaladp0060s0127, Kaladp0060s0191, Kaladp0060s0192, Kaladp0060s0304,
Kaladp0060s0407, Kaladp0060s0460, Kaladp0060s0471, Kaladp0060s0501, Kaladp0061s0076, Kaladp0061s0134, Kaladp0061s0171, Kaladp0062s0111, Kaladp0062s0135, Kaladp0062s0168, Kaladp0062s0211, Kaladp0063s0049, Kaladp0063s0050, Kaladp0064s0052, Kaladp0064s0053, Kaladp0064s0099, Kaladp0064s0127, Kaladp0067s0018, Kaladp0067s0131, Kaladp0067s0200, Kaladp0068s0062, Kaladp0068s0078, Kaladp0068s0243, Kaladp0068s0256, Kaladp0068s0281,
Kaladp0068s0370, Kaladp0069s0105, Kaladp0070s0091, Kaladp0070s0092, Kaladp0070s0150, Kaladp0070s0151, Kaladp0070s0183, Kaladp0070s0188, Kaladp0071s0032, Kaladp0071s0040, Kaladp0071s0073, Kaladp0071s0083, Kaladp0071s0162, Kaladp0071s0202, Kaladp0071s0269, Kaladp0071s0351, Kaladp0071s0463, Kaladp0072s0022, Kaladp0072s0094, Kaladp0073s0046, Kaladp0073s0047, Kaladp0073s0072, Kaladp0074s0029, Kaladp0074s0054, Kaladp0074s0077,
Kaladp0076s0069, Kaladp0076s0078, Kaladp0076s0193, Kaladp0076s0245, Kaladp0076s0324, Kaladp0076s0341, Kaladp0076s0415, Kaladp0079s0018, Kaladp0079s0042, Kaladp0079s0122, Kaladp0079s0157, Kaladp0079s0161, Kaladp0080s0019, Kaladp0080s0070, Kaladp0080s0119, Kaladp0081s0030, Kaladp0081s0252, Kaladp0081s0358, Kaladp0081s0370, Kaladp0081s0403, Kaladp0082s0004, Kaladp0082s0005, Kaladp0082s0031, Kaladp0082s0064, Kaladp0082s0172,
Kaladp0083s0054, Kaladp0084s0047, Kaladp0084s0086, Kaladp0085s0120, Kaladp0086s0053, Kaladp0086s0055, Kaladp0087s0057, Kaladp0087s0107, Kaladp0087s0159, Kaladp0087s0176, Kaladp0087s0184, Kaladp0089s0074, Kaladp0089s0106, Kaladp0089s0113, Kaladp0089s0124, Kaladp0091s0132, Kaladp0092s0071, Kaladp0092s0133, Kaladp0093s0005, Kaladp0093s0052, Kaladp0093s0084, Kaladp0094s0143, Kaladp0094s0145, Kaladp0095s0031, Kaladp0095s0038,
Kaladp0095s0040, Kaladp0095s0113, Kaladp0095s0224, Kaladp0095s0273, Kaladp0095s0281, Kaladp0095s0296, Kaladp0095s0298, Kaladp0095s0299, Kaladp0095s0313, Kaladp0095s0360, Kaladp0095s0421, Kaladp0095s0444, Kaladp0095s0461, Kaladp0095s0665, Kaladp0095s0672, Kaladp0095s0679, Kaladp0095s0691, Kaladp0095s0752, Kaladp0095s0764, Kaladp0095s0775, Kaladp0095s0807, Kaladp0095s0856, Kaladp0096s0025, Kaladp0096s0050, Kaladp0096s0061,
Kaladp0096s0077, Kaladp0098s0045, Kaladp0098s0086, Kaladp0098s0092, Kaladp0098s0093, Kaladp0098s0124, Kaladp0098s0151, Kaladp0098s0177, Kaladp0099s0024, Kaladp0100s0051, Kaladp0100s0070, Kaladp0100s0093, Kaladp0100s0108, Kaladp0101s0012, Kaladp0101s0044, Kaladp0101s0106, Kaladp0101s0200, Kaladp0101s0275, Kaladp0101s0307, Kaladp0102s0021, Kaladp0102s0046, Kaladp0102s0101, Kaladp0102s0113, Kaladp0103s0010, Kaladp0131s0008,
Kaladp0131s0036, Kaladp0163s0001, Kaladp0168s0002, Kaladp0172s0033, Kaladp0192s0025, Kaladp0192s0043, Kaladp0197s0003, Kaladp0203s0001, Kaladp0227s0001, Kaladp0255s0008, Kaladp0262s0019, Kaladp0278s0001, Kaladp0278s0033, Kaladp0325s0006, Kaladp0351s0003, Kaladp0351s0011, Kaladp0351s0023, Kaladp0356s0002, Kaladp0403s0001, Kaladp0403s0007, Kaladp0423s0008, Kaladp0433s0006, Kaladp0472s0038, Kaladp0481s0011, Kaladp0488s0020,
Kaladp0488s0029, Kaladp0490s0015, Kaladp0496s0011, Kaladp0496s0013, Kaladp0515s0148, Kaladp0521s0002, Kaladp0538s0001, Kaladp0538s0032, Kaladp0548s0002, Kaladp0550s0014, Kaladp0550s0019, Kaladp0550s0045, Kaladp0574s0001, Kaladp0574s0005, Kaladp0589s0010, Kaladp0589s0011, Kaladp0630s0008, Kaladp0671s0011, Kaladp0674s0021, Kaladp0674s0022, Kaladp0674s0033, Kaladp0674s0041, Kaladp0674s0105, Kaladp0747s0010, Kaladp0761s0001,
Kaladp0772s0004, Kaladp0802s0001, Kaladp0808s0041, Kaladp0809s0066, Kaladp0809s0107, Kaladp0824s0017, Kaladp0835s0002, Kaladp0840s0036, Kaladp0840s0040, Kaladp0840s0041, Kaladp0844s0023, Kaladp0863s0019, Kaladp0867s0042, Kaladp0868s0005, Kaladp0868s0013, Kaladp0872s0037, Kaladp0878s0049, Kaladp0881s0003, Kaladp0891s0011, Kaladp0902s0013, Kaladp0909s0001, Kaladp0911s0002, Kaladp0929s0002, Kaladp0951s0004, Kaladp0964s0005,
Kaladp0964s0006, Kaladp0964s0007, Kaladp0964s0012, Kaladp0979s0009, Kaladp1024s0001, Kaladp1071s0021, Kaladp1109s0010, Kaladp1128s0002, Kaladp1183s0004, Kaladp1192s0002, Kaladp1222s0006, Kaladp1222s0073, Kaladp1295s0025, Kaladp1298s0003, Kaladp1304s0011, Kaladp1310s0002, Kaladp1324s0006

Regulon: Kaladp0008s0779 targets
